MapMan bin: Protein biosynthesis > translation initiation > mRNA loading > eIF4F mRNA unwinding complex > component eIF4E
Species: Miscanthus sinensis
Database: MapMan bin assignment (PLAZA 5.0)
Identifier: 17.4.2.3.1
Parent bin: Protein biosynthesis > translation initiation > mRNA loading > eIF4F mRNA unwinding complex

Genes assigned to this bin (2):
- MisinT217400
- Misin06G385700
